# Quorum sensing - Flavobacterium cyclinae
KEGG pathway fcc02024
Organism: Flavobacterium cyclinae (Prokaryotes > Bacteria > Bacteroidota > Flavobacterium)
Derived from the reference map by orthology, which does not show that the pathway is active here.
Class: Cellular Processes > Cellular community - prokaryotes

## Genes
* LOS86_09340: anthranilate synthase component I family protein [K01657; EC 4.1.3.27]
* LOS86_09345: aminodeoxychorismate/anthranilate synthase component II [K01658; EC 4.1.3.27]
* LOS86_08310: AMP-dependent synthetase/ligase [K01897; EC 6.2.1.3]
* ribD (LOS86_03945): bifunctional diaminohydroxyphosphoribosylaminopyrimidine deaminase/5-amino-6-(5-phosphoribosylamino)uracil reductase RibD [K11752; EC 3.5.4.26, 1.1.1.193]
* yidC (LOS86_09555): membrane protein insertase YidC [K03217]
* secDF (LOS86_10240): protein translocase subunit SecDF [K12257]
* secE (LOS86_03590): preprotein translocase subunit SecE [K03073]
* secG (LOS86_02860): preprotein translocase subunit SecG [K03075]
* secY (LOS86_11515): preprotein translocase subunit SecY [K03076]
* yajC (LOS86_08540): preprotein translocase subunit YajC [K03210]
* secA (LOS86_08840): preprotein translocase subunit SecA [K03070; EC 7.4.2.8]
* ftsY (LOS86_10025): signal recognition particle-docking protein FtsY [K03110]
* ffh (LOS86_10730): signal recognition particle protein [K03106; EC 3.6.5.4]
